Pyrimidine biosynthesis in Kineosporiaceae bacterium SCSIO 59966

Genome GCA_020881835.1 (Actinomycetota); 9 of 10 orthologous groups present.

- PyrB, Asparta (COG0540; Hte carbamoyltransferase, catalytic subunit): HJG43_06135 (UER54187.1, 323 aa)
- AllB, Dihydroorotase (COG0044; EC 3.5.2.3): HJG43_06140 (UER54188.1, 440 aa), HJG43_07275 (UER55799.1, 442 aa)
  (S)-dihydroorotate + H2O = N-carbamoyl-L-aspartate + H(+)
- PyrD, Dihydroorotate dehydrogenase (COG0167; EC 1.3.5.2): HJG43_06160 (UER54192.1, 370 aa)
  (S)-dihydroorotate + a quinone = orotate + a quinol
- PyrE, Orotate phosphoribosyltransferase (COG0461; EC 2.4.2.10): HJG43_13415 (UER55369.1, 198 aa)
  orotidine 5'-phosphate + diphosphate = orotate + 5-phospho-alpha-D-ribose 1-diphosphate
- PyrF, Orotidine-5'-phosphate decarboxylase (COG0284; EC 4.1.1.23): HJG43_06165 (UER55767.1, 275 aa)
  orotidine 5'-phosphate + H(+) = UMP + CO2
- Adk, Adenylate kinase (COG0563; EC 2.7.4.3): HJG43_02500 (UER53612.1, 192 aa)
  AMP + ATP = 2 ADP
- PyrH, Uridylate kinase (COG0528; EC 2.7.4.22): HJG43_04465 (UER53930.1, 250 aa)
  UMP + ATP = UDP + ADP
- Ndk, Nucleoside diphosphate kinase (COG0105; EC 2.7.4.6): HJG43_09665 (UER54762.1, 144 aa)
  (1) a ribonucleoside 5'-diphosphate + ATP = a ribonucleoside 5'-triphosphate + ADP. (2) a 2'-deoxyribonucleoside 5'-diphosphate + ATP = a 2'-deoxyribonucleoside 5'-triphosphate + ADP
- PyrG, CTP synthase (UTP-ammonia lyase) (COG0504; EC 6.3.4.2): HJG43_05255 (UER55732.1, 570 aa)
  UTP + L-glutamine + ATP + H2O = CTP + L-glutamate + ADP + phosphate + 2 H(+)
Not found in this genome: PyrC (COG0418)
